# Photosynthesis > calvin cycle > phosphopentose epimerase

Organism: Chenopodium quinoa
Source: MapMan bin assignment (MapMan store resource 546)

Genes assigned to this bin (2):
- aur62021648-ra
- aur62008442-ra

Identifier: 1.2.10
Parent bin: Photosynthesis > calvin cycle
